One subsystem of 243061.5 (emmamglass/ProbioticsAndWomensHealth), a genome-scale metabolic model of Mycobacterium sherrisii: 47 reactions and 67 genes.
The model file names no subsystems; reactions are grouped by the subsystem or pathway that their identifiers have in BiGG, VMH, KEGG or MetaCyc, so a group may be only a fragment of its pathway.
Gene identifiers with a prefix, such as bana:BARAN1_0251, appear to be sequence matches in KEGG and can belong to other species.

reaction | equation | compartment | EC | gene rule | PMID
5'-Nucleotidase (Dcmp) | dCMP + H2O → Deoxycytidine + Phosphate | cytosol | 3.1.3.-, 3.1.3.5 | bana:BARAN1_0251 or sfh:SFHH103_02859 | -
Deoxycytidine aminohydrolase | H2O + H+ + Deoxycytidine ⇌ NH3 + Deoxyuridine | cytosol | 3.5.4.14, 3.5.4.5 | dau:Daud_2046 or mfj:MFLOJ_22770 | -
deoxyuridine:orthophosphate 2-deoxy-D-ribosyltransferase | Phosphate + Deoxyuridine ⇌ Uracil + deoxyribose-1-phosphate | cytosol | 2.4.2.1, 2.4.2.23, 2.4.2.3 | mfj:MFLOJ_22630 or mfj:MFLOJ_22760 | -
Uracil,Fmnh2:Oxygen Oxidoreductase (Uracil Hydroxylating, Ring-Opening) | Uracil + O2 + FMNH2 → (2Z)-3-(carbamoylamino)prop-2-eneperoxoic acid + FMN | cytosol | 1.14.99.46 | pdx:Psed_6730 or psea:WY02_01035 or apra:G3A50_08470 or xyk:GT347_11520 or avi:Avi_7126 or tap:GZ22_02440 | -
(Z)-3-ureidoacrylate-peracid amidohydrolase | (2Z)-3-(carbamoylamino)prop-2-eneperoxoic acid + H2O ⇌ (2Z)-3-aminoprop-2-eneperoxoic acid + Carbamate + H+ | cytosol | 3.5.1.-, 3.5.1.110 | cai:Caci_8742 or aru:ASPU41_07755 or mchi:AN480_01645 or aff:H3L97_02205 or emx:FKV68_13425 | -
UMP diphosphorylase | Uracil + PRPP → PPi + H+ + UMP | cytosol | 2.4.2.9 | mfj:MFLOJ_12010 or mfj:MFLOJ_22650 | -
Rxnqt-4150 | UMP + H2O → Uridine + Phosphate | cytosol | 3.1.3.5 | bana:BARAN1_0251 or sfh:SFHH103_02859 | -
Cytidine Deaminase | H2O + H+ + Cytidine ⇌ NH3 + Uridine | cytosol | 3.5.4.5 | dau:Daud_2046 or mfj:MFLOJ_22770 | -
Ump Kinase | ATP + H+ + UMP ⇌ ADP + UDP | cytosol | 2.7.4.14, 2.7.4.22, 2.7.4.4 | mfj:MFLOJ_16130 or mfj:MFLOJ_08810 | -
Thymidine:Phosphate Deoxy-Alpha-D-Ribosyltransferase | Phosphate + Thymidine ⇌ Thymine + deoxyribose-1-phosphate | cytosol | 2.4.2.2, 2.4.2.4 | mfj:MFLOJ_22760 | -
5-Methylcytosine aminohydrolase | 5-Methylcytosine + H2O + H+ ⇌ Thymine + NH3 | cytosol | 3.5.4.1 | bstg:WT74_22215 or sfa:Sfla_2548 | -
Cytidine-5'-Monophosphate Phosphohydrolase | CMP + H2O → Cytidine + Phosphate | cytosol | 3.1.3.5, 3.1.3.91 | bana:BARAN1_0251 or sfh:SFHH103_02859 | -
Ureidoacrylate Amidohydrolase | (2Z)-3-(carbamoylamino)prop-2-enoate + H2O → (2Z)-3-aminoprop-2-enoate + H+ + Carbamate | cytosol | 3.5.1.110 | cai:Caci_8742 or aru:ASPU41_07755 or mchi:AN480_01645 or aff:H3L97_02205 or emx:FKV68_13425 | -
R09983 | H2O + H+ + (2Z)-3-aminoprop-2-enoate ⇌ NH3 + 3-Oxopropanoate | cytosol | 3.5.1.- | siw:GH266_14825 | -
3-Hydroxypropionate:Nadp+ Oxidoreductase | Hydracrylic acid + NADP ⇌ 3-Oxopropanoate + NADPH + H+ | cytosol | 1.1.1.-, 1.1.1.298 | vsh:BSZ05_24410 or hyd:PK28_09055 or tum:CBW65_02140 or amyb:BKN51_01285 or bfg:BF638R_1671 | -
ODCase | Orotidylic acid + H+ → CO2 + UMP | cytosol | 4.1.1.23 | mfj:MFLOJ_11950 | -
P1,P4-Bis(5'-Uridyl)-Tetraphosphate Uridylohydrolase | UppppU + H2O → UTP + H+ + UMP | cytosol | 3.6.1.17 | tth:TT_C1859 or lhd:HUO_09620 | -
CTP aminohydrolase | H2O + CTP + H+ ⇌ NH3 + UTP | cytosol | 3.5.4.13 | mmal:CKJ54_22510 | -
ATP:UDP phosphotransferase | ATP + UDP ⇌ ADP + UTP | cytosol | 2.7.4.6 | mmal:CKJ54_07675 | -
CTP synthase | H2O + ATP + L-Glutamine + UTP → ADP + Phosphate + L-Glutamate + CTP + 2 H+ | cytosol | 6.3.4.2 | mfj:MFLOJ_08890 | -
ATP:CDP phosphotransferase | ATP + CDP ⇌ ADP + CTP | cytosol | 2.7.4.6 | mmal:CKJ54_07675 | -
Utp:Ammonia Ligase (Adp-Forming) | ATP + NH3 + UTP → ADP + Phosphate + CTP + 2 H+ | cytosol | 6.3.4.2 | mfj:MFLOJ_08890 | -
OPRT | PPi + H+ + Orotidylic acid ⇌ Orotate + PRPP | cytosol | 2.4.2.10 | mkn:MKAN_17540 | -
(S)-dihydroorotate:quinone oxidoreductase | S-Dihydroorotate + Chinone ⇌ Orotate + Quinol | cytosol | 1.3.5.2 | mfj:MFLOJ_02000 | -
Atp:2'-Deoxy-5-Hydroxymethylcytidine-5'-Diphosphate Phosphotransferase | 2'-Deoxy-5-hydroxymethylcytidine-5'-diphosphate + ATP ⇌ 2'-Deoxy-5-hydroxymethylcytidine-5'-triphosphate + ADP | cytosol | 2.7.4.6 | mmal:CKJ54_07675 | -
CARBPSYN-RXN | H2O + 2 ATP + L-Glutamine + H2CO3 → 2 ADP + Phosphate + L-Glutamate + 2 H+ + Carbamoylphosphate | cytosol | 6.3.5.5 | haxi:HAALTHF_04080n or fsy:FsymDg_3316 or mfj:MFLOJ_11960 or mfj:MFLOJ_11970 | -
ASPCARBTRANS-RXN | Carbamoylphosphate + L-Aspartate → N-Carbamoyl-L-aspartate + Phosphate + H+ | cytosol | 2.1.3.2 | mfj:MFLOJ_12000 | -
Dihydroorotase | H+ + N-Carbamoyl-L-aspartate ⇌ H2O + S-Dihydroorotate | cytosol | 3.5.2.3 | mfj:MFLOJ_11990 | -
Cytosine aminohydrolase | Cytosine + H2O + H+ → NH3 + Uracil | cytosol | 3.5.4.1 | bstg:WT74_22215 or sfa:Sfla_2548 | -
Beta-ureidopropionase | 3-Ureidopropanoate + H2O + 2 H+ → CO2 + NH3 + beta-Alanine | cytosol | 3.5.1.6 | msm:MSMEG_3995 or gpo:GPOL_c46800 | -
3-Ureidoisobutyrate amidohydrolase | 3-Ureidoisobutyrate + H2O + 2 H+ → CO2 + NH3 + L-3-Amino-isobutyrate | cytosol | 3.5.1.6 | msm:MSMEG_3995 or gpo:GPOL_c46800 | -
Cytidylate Kinase | ATP + CMP + H+ ⇌ ADP + CDP | cytosol | 2.7.4.14, 2.7.4.25 | mfj:MFLOJ_08810 | -
2'-Deoxycytidine diphosphate:oxidized-thioredoxin 2'-oxidoreductase | CDP + trdrd ⇌ dCDP + H2O + trdox | cytosol | 1.17.4.1 | kbs:EPA93_32370 or mfj:MFLOJ_18070 or mkr:MKOR_38700 or mpa:MAP_3100c or mshg:MSG_00426 or pzi:CWO85_01355 | -
Dcdp Phosphotransferase | ATP + dCDP ⇌ ADP + dCTP | cytosol | 2.7.4.6 | mmal:CKJ54_07675 | -
Dctp Deaminase | dCTP + H2O + H+ ⇌ NH3 + dUTP | cytosol | 3.5.4.13 | mmal:CKJ54_22510 | -
Dutp Pyrophosphatase | dUTP + H2O → PPi + 2 H+ + dUMP | cytosol | 3.6.1.19, 3.6.1.23 | mfj:MFLOJ_14130 or mfj:MFLOJ_46790 or mshg:MSG_03631 or cst:CLOST_0588 | -
5'-Nucleotidase (Dump) | dUMP + H2O → Deoxyuridine + Phosphate | cytosol | 3.1.3.5 | bana:BARAN1_0251 or sfh:SFHH103_02859 | -
ATP:dUMP phosphotransferase | ATP + H+ + dUMP ⇌ ADP + dUDP | cytosol | 2.7.4.4, 2.7.4.9 | erz:ER308_07000 or mfj:MFLOJ_21930 or ace:Acel_1971 | -
2'-Deoxyuridine 5'-diphosphate:oxidized-thioredoxin | trdrd + UDP ⇌ dUDP + trdox + H2O | cytosol | 1.17.4.1 | kbs:EPA93_32370 or mfj:MFLOJ_18070 or mkr:MKOR_38700 or mpa:MAP_3100c or mshg:MSG_00426 or pzi:CWO85_01355 | -
Dudp Phosphotransferase | ATP + dUDP ⇌ ADP + dUTP | cytosol | 2.7.4.6 | mmal:CKJ54_07675 | -
Thioredoxin Reductase (Nadph) | NADPH + H+ + trdox ⇌ NADP + trdrd | cytosol | 1.6.4.5, 1.8.1.9 | myn:MyAD_13165 or mfj:MFLOJ_11190 or mshg:MSG_00980 or phs:C2L64_45660 or tmar:MARIT_0467 or cyj:Cyan7822_1813 or mfj:MFLOJ_35480 | -
5,10-Methylenetetrahydrofolate:dUMP C-methyltransferase | 5-10-Methylenetetrahydrofolate + dUMP → dTMP + Dihydrofolate | cytosol | 2.1.1.45 | mfj:MFLOJ_14740 | -
5'-nucleotidase (dTMP) | dTMP + H2O → Thymidine + Phosphate | cytosol | 3.1.3.35, 3.1.3.5 | bana:BARAN1_0251 or sfh:SFHH103_02859 | -
Thymidylate Kinase | ATP + H+ + dTMP ⇌ dTDP + ADP | cytosol | 2.7.4.12, 2.7.4.13, 2.7.4.9 | erz:ER308_07000 or mfj:MFLOJ_21930 or ace:Acel_1971 | -
Dtdp Phosphotransferase | ATP + dTDP ⇌ ADP + TTP | cytosol | 2.7.4.6 | mmal:CKJ54_07675 | -
5,10-Methylenetetrahydrofolate,Nadph:Dump C-Methyltransferase | 5-10-Methylenetetrahydrofolate + dUMP + FADH2 ⇌ FAD + Tetrahydrofolate + dTMP | cytosol | 2.1.1.148 | mshg:MSG_01778 | -
Cytidylate Kinase | ATP + H+ + dCMP ⇌ ADP + dCDP | cytosol | 2.7.4.14, 2.7.4.25 | mfj:MFLOJ_08810 | -

Subsystem: Pyrimidine metabolism